L-isoleucine biosynthesis in Ruegeria pomeroyi DSS-3

Class: Amino-acid biosynthesis. Proteins placed by automatic annotation (unreviewed entries).

Sub-pathway: 2-oxobutanoate from L-threonine
Step 1 of 1: threonine ammonia-lyase (EC 4.3.1.19). Genes: ilvA (SPO0020, Q5LWG1)
  L-threonine = 2-oxobutanoate + NH4(+) [RHEA:22108]

Sub-pathway: 2-oxobutanoate from pyruvate
Step 1 of 3: (R)-citramalate synthase (EC 2.3.3.21). Genes: SPO2130 (Q5LRJ7)
  pyruvate + acetyl-CoA + H2O = (3R)-citramalate + CoA + H(+) [RHEA:19045]

Sub-pathway: L-isoleucine from 2-oxobutanoate
Step 1 of 4: acetolactate synthase (EC 2.2.1.6). Genes: ilvB (SPO2578, Q3V7J4), ilvN (SPO2579, Q5LQB4)
  2 pyruvate + H(+) = (2S)-2-acetolactate + CO2 [RHEA:25249]
Step 4 of 4: branched-chain-amino-acid transaminase (EC 2.6.1.42). Genes: ilvE (SPO0253, Q5LX36)
  L-isoleucine + 2-oxoglutarate = (S)-3-methyl-2-oxopentanoate + L-glutamate [RHEA:24801]
  L-leucine + 2-oxoglutarate = 4-methyl-2-oxopentanoate + L-glutamate [RHEA:18321]
  L-valine + 2-oxoglutarate = 3-methyl-2-oxobutanoate + L-glutamate [RHEA:24813]
